Ribosome 50S subunit in Anaerococcus prevotii DSM 20548

Genome GCF_000024105.1 (Tissierellia); 33 of 33 orthologous groups present.

- RplA, Ribosomal protein L1 (COG0081): APRE_RS05840 (WP_015778074.1, 236 aa)
- RplB, Ribosomal protein L2 (COG0090): APRE_RS08055 (WP_015778488.1, 277 aa)
- RplC, Ribosomal protein L3 (COG0087): APRE_RS08070 (WP_015778491.1, 209 aa)
- RplD, Ribosomal protein L4 (COG0088): APRE_RS08065 (WP_015778490.1, 207 aa)
- RplE, Ribosomal protein L5 (COG0094): APRE_RS08010 (WP_015778479.1, 180 aa)
- RplF, Ribosomal protein L6P/L9E (COG0097): APRE_RS07995 (WP_015778477.1, 179 aa)
- RplI, Ribosomal protein L9 (COG0359): APRE_RS02815 (WP_015777491.1, 149 aa)
- RplJ, Ribosomal protein L10 (COG0244): APRE_RS05835 (WP_015778073.1, 182 aa)
- RplK, Ribosomal protein L11 (COG0080): APRE_RS05845 (WP_015778075.1, 142 aa)
- RplL, Ribosomal protein L7/L12 (COG0222): APRE_RS05830 (WP_015778072.1, 127 aa)
- RplM, Ribosomal protein L13 (COG0102): APRE_RS07165 (WP_015778316.1, 146 aa)
- RplN, Ribosomal protein L14 (COG0093): APRE_RS08020 (WP_015778481.1, 122 aa)
- RplO, Ribosomal protein L15 (COG0200): APRE_RS07975 (WP_015778473.1, 159 aa)
- RplP, Ribosomal protein L16/L10AE (COG0197): APRE_RS08035 (WP_015778484.1, 142 aa)
- RplQ, Ribosomal protein L17 (COG0203): APRE_RS07930 (WP_015778465.1, 113 aa)
- RplR, Ribosomal protein L18 (COG0256): APRE_RS07990 (WP_015778476.1, 121 aa)
- RplS, Ribosomal protein L19 (COG0335): APRE_RS06585 (WP_015778221.1, 115 aa)
- RplT, Ribosomal protein L20 (COG0292): APRE_RS06880 (WP_015778264.1, 117 aa)
- RplU, Ribosomal protein L21 (COG0261): APRE_RS04735 (WP_015777857.1, 102 aa)
- RplV, Ribosomal protein L22 (COG0091): APRE_RS08045 (WP_015778486.1, 115 aa)
- RplW, Ribosomal protein L23 (COG0089): APRE_RS08060 (WP_015778489.1, 97 aa)
- RplX, Ribosomal protein L24 (COG0198): APRE_RS08015 (WP_015778480.1, 102 aa)
- RplY, Ribosomal protein L25 (general stress protein Ctc) (COG1825): APRE_RS05750 (WP_015778058.1, 217 aa)
- RpmA, Ribosomal protein L27 (COG0211): APRE_RS04745 (WP_172540112.1, 96 aa)
- RpmB, Ribosomal protein L28 (COG0227): APRE_RS03495 (WP_015777619.1, 62 aa)
- RpmC, Ribosomal protein L29 (COG0255): APRE_RS08030 (WP_015778483.1, 68 aa)
- RpmD, Ribosomal protein L30/L7E (COG1841): APRE_RS07980 (WP_015778474.1, 60 aa)
- RpmE, Ribosomal protein L31 (COG0254): APRE_RS03885 (WP_015777682.1, 67 aa)
- RpmF, Ribosomal protein L32 (COG0333): APRE_RS03425 (WP_015777605.1, 59 aa)
- RpmG, Ribosomal protein L33 (COG0267): APRE_RS05860 (WP_004836270.1, 49 aa)
- RpmH, Ribosomal protein L34 (COG0230): APRE_RS08870 (WP_004836563.1, 44 aa)
- RpmI, Ribosomal protein L35 (COG0291): APRE_RS06885 (WP_015778265.1, 65 aa)
- RpmJ, Ribosomal protein L36 (COG0257): APRE_RS07955 (WP_004818043.1, 37 aa)
